Glutathione biosynthesis in Minwuia thermotolerans

Class: Sulfur metabolism. Proteins placed by automatic annotation (unreviewed entries).

Sub-pathway: glutathione from L-cysteine and L-glutamate
Step 2 of 2: glutathione synthase (EC 6.3.2.3). Genes: gshB (CVT23_17005, A0A2M9FY69)
  gamma-L-glutamyl-L-cysteine + glycine + ATP = glutathione + ADP + phosphate + H(+) [RHEA:13557]
